Organism: Paragemmobacter kunshanensis. Proteins placed by automatic annotation (unreviewed entries).

Sub-pathway: (S)-dihydroorotate from bicarbonate
Step 1 of 3: carbamoyl-phosphate synthase (glutamine-hydrolyzing) (EC 6.3.5.5); glutaminase (EC 3.5.1.2). Genes: carA (G5V65_03725, A0A6M1TXM1)
  hydrogencarbonate + L-glutamine + 2 ATP + H2O = carbamoyl phosphate + L-glutamate + 2 ADP + phosphate + 2 H(+) [RHEA:18633]
  L-glutamine + H2O = L-glutamate + NH4(+) [RHEA:15889]
Step 1 of 3: carbamoyl-phosphate synthase (glutamine-hydrolyzing) (EC 6.3.5.5); carbamoyl-phosphate synthase (ammonia) (EC 6.3.4.16). Genes: carB (G5V65_13095, A0A6M1U689)
  hydrogencarbonate + L-glutamine + 2 ATP + H2O = carbamoyl phosphate + L-glutamate + 2 ADP + phosphate + 2 H(+) [RHEA:18633]
  hydrogencarbonate + NH4(+) + 2 ATP = carbamoyl phosphate + 2 ADP + phosphate + 2 H(+) [RHEA:18029]
Step 2 of 3: aspartate carbamoyltransferase (EC 2.1.3.2). Genes: pyrB (G5V65_06290, A0A6M1TRJ6)
  carbamoyl phosphate + L-aspartate = N-carbamoyl-L-aspartate + phosphate + H(+) [RHEA:20013]
Step 3 of 3: dihydroorotase (EC 3.5.2.3). Genes: pyrC (G5V65_11665, A0A6M1U5I7)
  (S)-dihydroorotate + H2O = N-carbamoyl-L-aspartate + H(+) [RHEA:24296]

Sub-pathway: orotate from (S)-dihydroorotate (quinone route)
Step 1 of 1: dihydroorotate dehydrogenase (quinone) (EC 1.3.5.2). Genes: pyrD (G5V65_05435, A0A6M1TR38)
  (S)-dihydroorotate + a quinone = orotate + a quinol [RHEA:30187]

Sub-pathway: UMP from orotate
Step 1 of 2: orotate phosphoribosyltransferase (EC 2.4.2.10). Genes: pyrE (G5V65_11670, A0A6M1TXN5)
  orotidine 5'-phosphate + diphosphate = orotate + 5-phospho-alpha-D-ribose 1-diphosphate [RHEA:10380]
Step 2 of 2: orotidine-5'-phosphate decarboxylase (EC 4.1.1.23). Genes: pyrF (G5V65_10360, A0A6M1TTD4)
  orotidine 5'-phosphate + H(+) = UMP + CO2 [RHEA:11596]

Pathway: UMP biosynthesis via de novo pathway (pyrimidine metabolism) in Paragemmobacter kunshanensis.
